Synthesis and degradation of ketone bodies in unclassified Ruminococcaceae (metagenomic species pangenome msp_0624)
Subsystem of Gut microbiome atlas model msp_0624, a genome-scale metabolic model of unclassified Ruminococcaceae (metagenomic species pangenome msp_0624). It holds 3 reactions.
The model file names no subsystems; reactions are grouped by the subsystem or pathway that their identifiers have in BiGG, VMH, KEGG or MetaCyc, so a group may be only a fragment of its pathway.

- HMG-CoA <=> Acetyl-CoA + Acetoacetate in the cytosol. (S)-3-Hydroxy-3-methylglutaryl-CoA acetoacetate-lyase (EC 4.1.3.4), no gene assigned.
- Succinyl-CoA + Acetoacetate <=> Succinate + Acetoacetyl-CoA in the cytosol. Succinyl-CoA:3-oxo-acid CoA-transferase (EC 2.8.3.5), no gene assigned.
- NAD + (R)-3-Hydroxybutanoate <=> NADH + H+ + Acetoacetate in the cytosol. (R)-3-Hydroxybutanoate:NAD+ oxidoreductase (EC 1.1.1.30), no gene assigned.